Serine biosynthesis in Ferriphaselus amnicola OYT1

Genome GCF_000974685.2 (Betaproteobacteria); 4 of 4 orthologous groups present.

- SerA, Phosphoglycerate dehydrogenase (COG0111; EC 1.1.1.95): OYT1_RS06010 (WP_062627055.1, 395 aa)
- SerC, Phosphoserine aminotransferase (COG1932; EC 2.6.1.52): OYT1_RS06015 (WP_062627056.1, 360 aa)
- SerB, Phosphoserine phosphatase (COG0560; EC 3.1.3.3): OYT1_RS01555 (WP_062625660.1, 278 aa), OYT1_RS10340 (WP_062626284.1, 219 aa)
- GlyA, Glycine/serine hydroxymethyltransferase (COG0112; EC 2.1.2.1): OYT1_RS08305 (WP_062625916.1, 415 aa)
